Organism: Chlamydomonas reinhardtii
Source: MapMan bin assignment (PLAZA 5.0)

Genes assigned to this bin (1):
- CHLRE_02g106550v5 (uncharacterized protein)

MapMan bin: RNA processing > pre-mRNA splicing > U2-type-intron-specific major spliceosome > U2 small nuclear ribonucleoprotein particle (snRNP) > pre-mRNA splicing factor (SPF30)
Identifier: 16.2.1.2.6
Parent bin: RNA processing > pre-mRNA splicing > U2-type-intron-specific major spliceosome > U2 small nuclear ribonucleoprotein particle (snRNP)
